MapMan bin: Cell cycle organisation > mitosis and meiosis > sister chromatid separation > cohesin dissociation
Species: Capsicum annuum
Database: MapMan bin assignment (PLAZA 5.0)
Identifier: 13.3.4.4
Parent bin: Cell cycle organisation > mitosis and meiosis > sister chromatid separation
Child terms with annotated genes: Cell cycle organisation > mitosis and meiosis > sister chromatid separation > cohesin dissociation > centromeric cohesion protection factor (SGO) (3); Cell cycle organisation > mitosis and meiosis > sister chromatid separation > cohesin dissociation > separase (ESP1) (1)

Cell cycle organisation > mitosis and meiosis > sister chromatid separation > cohesin dissociation > centromeric cohesion protection factor (SGO) (3):
CAN.G546.40, CAN.G459.30, CAN.G694.42

Cell cycle organisation > mitosis and meiosis > sister chromatid separation > cohesin dissociation > separase (ESP1) (1):
- CAN.G1352.21
